A KEGG organism pathway
Organism: Massilia antarctica (Prokaryotes > Bacteria > Betaproteobacteria > Massilia)
Genes are placed on KEGG's reference pathway by orthology. The organism may not use every step.

Reaction sequence 1
Step 1: D-Ribulose 5-phosphate <=> D-Arabinose 5-phosphate. D-Arabinose 5-phosphate <=> D-Ribulose 5-phosphate (R01530, EC 5.3.1.13). Catalysed by arabinose-5-phosphate isomerase: IV454_10915.
Step 2: D-Arabinose 5-phosphate => 3-Deoxy-D-manno-octulosonate 8-phosphate. 3-Deoxy-D-manno-octulosonate 8-phosphate + Orthophosphate <=> Phosphoenolpyruvate + D-Arabinose 5-phosphate + H2O (R03254, EC 2.5.1.55). Catalysed by 2-dehydro-3-deoxyphosphooctonate aldolase (KDO 8-P synthase): kdsA (IV454_00255).
Step 3: 3-Deoxy-D-manno-octulosonate 8-phosphate => 3-Deoxy-D-manno-octulosonate. 3-Deoxy-D-manno-octulosonate 8-phosphate + H2O <=> 3-Deoxy-D-manno-octulosonate + Orthophosphate (R03350, EC 3.1.3.45). Catalysed by 3-deoxy-D-manno-octulosonate 8-phosphate phosphatase (KDO 8-P phosphatase): IV454_10920.
Step 4: 3-Deoxy-D-manno-octulosonate => CMP-3-deoxy-D-manno-octulosonate. CTP + 3-Deoxy-D-manno-octulosonate <=> Diphosphate + CMP-3-deoxy-D-manno-octulosonate (R03351, EC 2.7.7.38). Catalysed by 3-deoxy-manno-octulosonate cytidylyltransferase (CMP-KDO synthetase): kdsB (IV454_16740).

Reaction sequence 2
Step 1: D-Glucose 1-phosphate => dTDP-glucose. dTTP + D-Glucose 1-phosphate <=> Diphosphate + dTDP-glucose (R02328, EC 2.7.7.24). Catalysed by glucose-1-phosphate thymidylyltransferase: rfbA (IV454_03045), rfbA (IV454_29420).
Step 2: dTDP-glucose => dTDP-4-oxo-6-deoxy-D-glucose. dTDP-glucose <=> dTDP-4-oxo-6-deoxy-D-glucose + H2O (R06513, EC 4.2.1.46). Catalysed by dTDP-glucose 4,6-dehydratase: rfbB (IV454_03050), rfbB (IV454_29415).
Step 3: dTDP-4-oxo-6-deoxy-D-glucose <=> dTDP-4-dehydro-beta-L-rhamnose (R06514, EC 5.1.3.13). Catalysed by dTDP-4-dehydrorhamnose 3,5-epimerase: rfbC (IV454_00590), rfbC (IV454_03040).
Step 4: dTDP-4-dehydro-beta-L-rhamnose => dTDP-L-rhamnose. dTDP-L-rhamnose + NADP+ <=> dTDP-4-dehydro-beta-L-rhamnose + NADPH + H+ (R02777, EC 1.1.1.133). Catalysed by dTDP-4-dehydrorhamnose reductase: rfbD (IV454_03035).

Reaction sequence 3
Step 1: UDP-N-acetyl-alpha-D-glucosamine => UDP-N-acetyl-2-amino-2-deoxy-D-glucuronate. UDP-N-acetyl-alpha-D-glucosamine + 2 NAD+ + H2O <=> UDP-N-acetyl-2-amino-2-deoxy-D-glucuronate + 2 NADH + 2 H+ (R00421, EC 1.1.1.136). Catalysed by UDP-N-acetyl-D-glucosamine/UDP-N-acetyl-D-galactosamine dehydrogenase: IV454_09050, IV454_17000; UDP-N-acetyl-D-glucosamine dehydrogenase: IV454_20545.
Step 2: UDP-N-acetyl-2-amino-2-deoxy-D-glucuronate <=> UDP-N-acetyl-D-galactosaminuronic acid (R08706, EC 5.1.3.45). Catalysed by UDP-N-acetylglucosamine/UDP-N-acetyl-alpha-D-glucosaminouronate 4-epimerase: IV454_09045, IV454_23475.
Step 3: From the substrate of step 1: UDP-N-acetyl-alpha-D-glucosamine <=> UDP-N-acetyl-D-galactosamine (R00418, EC 5.1.3.7). Catalysed by UDP-N-acetylglucosamine/UDP-N-acetyl-alpha-D-glucosaminouronate 4-epimerase: IV454_09045, IV454_23475.
Step 4: UDP-N-acetyl-D-galactosamine => UDP-N-acetyl-D-galactosaminuronic acid. UDP-N-acetyl-D-galactosamine + 2 NAD+ + H2O <=> UDP-N-acetyl-D-galactosaminuronic acid + 2 NADH + 2 H+ (R06894, EC 1.1.1.-). Catalysed by UDP-N-acetyl-D-glucosamine/UDP-N-acetyl-D-galactosamine dehydrogenase: IV454_09050, IV454_17000.

Reaction sequence 4
Step 1: GDP-mannose => GDP-4-dehydro-6-deoxy-D-mannose. GDP-mannose <=> GDP-4-dehydro-6-deoxy-D-mannose + H2O (R00888, EC 4.2.1.47). Catalysed by GDPmannose 4,6-dehydratase: gmd (IV454_04090).
Step 2: GDP-4-dehydro-6-deoxy-D-mannose => GDP-6-deoxy-D-talose. GDP-6-deoxy-D-talose + NAD+ <=> GDP-4-dehydro-6-deoxy-D-mannose + NADH + H+ (R03396, EC 1.1.1.135). Catalysed by GDP-6-deoxy-D-talose 4-dehydrogenase: IV454_04085. Alternatively: GDP-6-deoxy-D-talose + NADP+ <=> GDP-4-dehydro-6-deoxy-D-mannose + NADPH + H+ (R03398, EC 1.1.1.135). Catalysed by GDP-6-deoxy-D-talose 4-dehydrogenase: IV454_04085.

Reaction sequence 5 (genes listed for only part of it)
Step 1: Sedoheptulose 7-phosphate <=> D-glycero-beta-D-manno-Heptose 7-phosphate (R05645, EC 5.3.1.28). Catalysed by D-sedoheptulose 7-phosphate isomerase: IV454_07400.
Step 2: D-glycero-beta-D-manno-Heptose 7-phosphate => D-glycero-beta-D-manno-Heptose 1,7-bisphosphate. ATP + D-glycero-beta-D-manno-Heptose 7-phosphate <=> ADP + D-glycero-beta-D-manno-Heptose 1,7-bisphosphate (R05646, EC 2.7.1.167). Catalysed by D-glycero-beta-D-manno-heptose-7-phosphate kinase: rfaE1 (IV454_16555).
Step 3: D-glycero-beta-D-manno-Heptose 1,7-bisphosphate => D-glycero-beta-D-manno-Heptose 1-phosphate. D-glycero-beta-D-manno-Heptose 1,7-bisphosphate + H2O <=> D-glycero-beta-D-manno-Heptose 1-phosphate + Orthophosphate (R05647, EC 3.1.3.82). Catalysed by D-glycero-D-manno-heptose 1,7-bisphosphate phosphatase: gmhB (IV454_02990), IV454_31645.
Step 4: D-glycero-beta-D-manno-Heptose 1-phosphate => ADP-D-glycero-beta-D-manno-heptose. ATP + D-glycero-beta-D-manno-Heptose 1-phosphate <=> Diphosphate + ADP-D-glycero-beta-D-manno-heptose (R05644, EC 2.7.7.70). Catalysed by D-glycero-beta-D-manno-heptose 1-phosphate adenylyltransferase: rfaE2 (IV454_13635).
Step 5: ADP-D-glycero-beta-D-manno-heptose => ADP-L-glycero-beta-D-manno-heptose. Reaction R05176. No gene is listed for this step.

Reaction sequence 6 (genes listed for only part of it)
Step 1: D-Glucose 1-phosphate <=> CDP-glucose. CTP + D-Glucose 1-phosphate <=> Diphosphate + CDP-glucose (R00956, EC 2.7.7.33). Catalysed by glucose-1-phosphate cytidylyltransferase: rfbF (IV454_00575).
Step 2: CDP-glucose => CDP-4-dehydro-6-deoxy-D-glucose. CDP-glucose <=> CDP-4-dehydro-6-deoxy-D-glucose + H2O (R02426, EC 4.2.1.45). Catalysed by CDP-glucose 4,6-dehydratase: rfbG (IV454_00580).
Step 3: CDP-4-dehydro-6-deoxy-D-glucose => CDP-4-dehydro-3,6-dideoxy-D-glucose. CDP-4-dehydro-3,6-dideoxy-D-glucose + NAD+ + H2O <=> CDP-4-dehydro-6-deoxy-D-glucose + NADH + H+ (R03391, EC 1.17.1.1). Catalysed by CDP-4-dehydro-6-deoxyglucose reductase, E3: IV454_15600. Alternatively: CDP-4-dehydro-3,6-dideoxy-D-glucose + NADP+ + H2O <=> CDP-4-dehydro-6-deoxy-D-glucose + NADPH + H+ (R03392, EC 1.17.1.1). Catalysed by CDP-4-dehydro-6-deoxyglucose reductase, E3: IV454_15600.
Step 4: CDP-4-dehydro-3,6-dideoxy-D-glucose => CDP-abequose. Reaction R08711. No gene is listed for this step.

Reaction sequence 7 (genes listed for only part of it)
Step 1: UDP-N-acetyl-alpha-D-glucosamine => UDP-N-acetyl-2-amino-2-deoxy-D-glucuronate. Reaction R00421 (IV454_09050, IV454_17000, IV454_20545), as in step 1 of reaction sequence 3.
Step 2: UDP-N-acetyl-2-amino-2-deoxy-D-glucuronate => UDP-2-acetamido-2-deoxy-alpha-D-ribo-hex-3-uluronate. UDP-N-acetyl-2-amino-2-deoxy-D-glucuronate + NAD+ <=> UDP-2-acetamido-2-deoxy-alpha-D-ribo-hex-3-uluronate + NADH + H+ (R10140, EC 1.1.1.335). Catalysed by UDP-N-acetyl-2-amino-2-deoxyglucuronate dehydrogenase: IV454_20540.
Step 3: UDP-2-acetamido-2-deoxy-alpha-D-ribo-hex-3-uluronate => UDP-2-acetamido-3-amino-2,3-dideoxy-alpha-D-glucuronate. UDP-2-acetamido-2-deoxy-alpha-D-ribo-hex-3-uluronate + L-Glutamate <=> UDP-2-acetamido-3-amino-2,3-dideoxy-alpha-D-glucuronate + 2-Oxoglutarate (R10141, EC 2.6.1.98). Catalysed by UDP-2-acetamido-2-deoxy-ribo-hexuluronate aminotransferase: IV454_20530.
Step 4: UDP-2-acetamido-3-amino-2,3-dideoxy-alpha-D-glucuronate => UDP-2,3-diacetamido-2,3-dideoxy-alpha-D-glucuronate. Acetyl-CoA + UDP-2-acetamido-3-amino-2,3-dideoxy-alpha-D-glucuronate <=> CoA + UDP-2,3-diacetamido-2,3-dideoxy-alpha-D-glucuronate (R10100, EC 2.3.1.201). Catalysed by UDP-2-acetamido-3-amino-2,3-dideoxy-glucuronate N-acetyltransferase: IV454_20535.
Step 5: UDP-2,3-diacetamido-2,3-dideoxy-alpha-D-glucuronate => UDP-2,3-diacetamido-2,3-dideoxy-alpha-D-mannuronate. Reaction R09600. No gene is listed for this step.

Reaction sequence 8 (genes listed for only part of it)
Step 1: Sedoheptulose 7-phosphate <=> D-glycero-alpha-D-manno-Heptose 7-phosphate (R09769, EC 5.3.1.28). Catalysed by D-sedoheptulose 7-phosphate isomerase: IV454_07400.
Step 2: D-glycero-alpha-D-manno-Heptose 7-phosphate => D-glycero-alpha-D-manno-Heptose 1,7-bisphosphate. Reaction R09770. No gene is listed for this step.
Step 3: D-glycero-alpha-D-manno-Heptose 1,7-bisphosphate => D-glycero-alpha-D-manno-Heptose 1-phosphate. D-glycero-alpha-D-manno-Heptose 1,7-bisphosphate + H2O <=> D-glycero-alpha-D-manno-Heptose 1-phosphate + Orthophosphate (R09771, EC 3.1.3.83). Catalysed by D-glycero-D-manno-heptose 1,7-bisphosphate phosphatase: gmhB, IV454_31645.
Step 4: D-glycero-alpha-D-manno-Heptose 1-phosphate => GDP-D-glycero-alpha-D-manno-heptose. Reaction R09772. No gene is listed for this step.

Further reactions
UDP-N-acetyl-alpha-D-glucosamine <=> UDP-N-acetyl-D-mannosamine (R00420, EC 5.1.3.14). Catalysed by UDP-N-acetylglucosamine 2-epimerase (non-hydrolysing): wecB (IV454_16960), wecB (IV454_16990).
D-Mannose 1-phosphate <=> GDP-mannose. GTP + D-Mannose 1-phosphate <=> Diphosphate + GDP-mannose (R00885, EC 2.7.7.13). Catalysed by mannose-1-phosphate guanylyltransferase: IV454_17015; mannose-1-phosphate guanylyltransferase / mannose-6-phosphate isomerase: IV454_02340, IV454_17020.
D-Glucose 1-phosphate <=> UDP-glucose. UTP + D-Glucose 1-phosphate <=> Diphosphate + UDP-glucose (R00289, EC 2.7.7.9). Catalysed by UTP--glucose-1-phosphate uridylyltransferase: galU (IV454_26870); UTP---glucose-1-phosphate uridylyltransferase: IV454_17015.
N-Acetyl-alpha-D-glucosamine 1-phosphate => UDP-N-acetyl-alpha-D-glucosamine. UTP + N-Acetyl-alpha-D-glucosamine 1-phosphate <=> Diphosphate + UDP-N-acetyl-alpha-D-glucosamine (R00416, EC 2.7.7.23). Catalysed by bifunctional UDP-N-acetylglucosamine pyrophosphorylase / glucosamine-1-phosphate N-acetyltransferase: glmU (IV454_08010).

Compounds on the reference map, across all species
UDP-glucose; UDP-N-acetyl-alpha-D-glucosamine; GDP-mannose; D-Glucose 1-phosphate; CMP-N-acetylneuraminate; UDP-glucuronate; D-Ribulose 5-phosphate; UDP-N-acetyl-D-galactosamine; N-Acetylneuraminate; D-Mannose 6-phosphate; GDP-L-fucose; CDP-glucose; D-Mannose 1-phosphate; N-Acetyl-D-mannosamine; dTDP-4-dehydro-beta-L-rhamnose; dTDP-glucose; Ferricytochrome b5; Ferrocytochrome b5; D-Arabinose 5-phosphate; UDP-N-acetyl-D-mannosamine; 3-Deoxy-D-manno-octulosonate; CDP-4-dehydro-6-deoxy-D-glucose; GDP-4-dehydro-6-deoxy-D-mannose; CDP-abequose; UDP-L-rhamnose; UDP-L-iduronate; GDP-6-deoxy-D-talose; GDP-6-deoxy-D-mannose; dTDP-6-deoxy-beta-L-talose; dTDP-L-rhamnose; N-Glycoloyl-neuraminate; CDP-3,6-dideoxy-D-glucose; CDP-3,6-dideoxy-D-mannose; CMP-N-glycoloylneuraminate; UDP-4-dehydro-6-deoxy-D-glucose; CMP-3-deoxy-D-manno-octulosonate; N-Acetyl-D-mannosamine 6-phosphate; dTDP-4-amino-4,6-dideoxy-D-glucose; CDP-4-dehydro-3,6-dideoxy-D-glucose; dTDP-4-amino-4,6-dideoxy-D-galactose; 3-Deoxy-D-manno-octulosonate 8-phosphate; N-Acetyl-alpha-D-glucosamine 1-phosphate; UDP-N-acetyl-2-amino-2-deoxy-D-glucuronate; UDP-2-acetamido-4-dehydro-2,6-dideoxyglucose; UDP-2-acetamido-4-amino-2,4,6-trideoxy-alpha-D-glucose; Sedoheptulose 7-phosphate; dTDP-4-acetamido-4,6-dideoxy-D-glucose; UDP-N-acetyl-D-mannosaminouronate; N-Acetylneuraminate 9-phosphate; ADP-D-glycero-beta-D-manno-heptose; ADP-L-glycero-beta-D-manno-heptose; dTDP-D-fucose; D-glycero-beta-D-manno-Heptose 7-phosphate; D-glycero-beta-D-manno-Heptose 1-phosphate; D-glycero-beta-D-manno-Heptose 1,7-bisphosphate; dTDP-4-oxo-6-deoxy-D-glucose; dTDP-3-oxo-6-deoxy-D-glucose; dTDP-3-amino-3,6-dideoxy-D-glucose; UDP-N-acetyl-D-galactosaminuronic acid; UDP-L-Ara4N; UDP-L-Ara4FN; UDP-L-Ara4O; Undecaprenyl phosphate alpha-L-Ara4FN; Undecaprenyl phosphate alpha-L-Ara4N; CDP-4-dehydro-3,6-dideoxy-D-glucose epimer; CDP-ascarylose; UDP-4-keto-rhamnose; UDP-2,3-diacetamido-2,3-dideoxy-alpha-D-glucuronate; UDP-2,3-diacetamido-2,3-dideoxy-alpha-D-mannuronate; UDP-2-acetamido-2,6-dideoxy-beta-L-arabino-hexos-4-ulose; D-glycero-alpha-D-manno-Heptose 7-phosphate; D-glycero-alpha-D-manno-Heptose 1,7-bisphosphate; D-glycero-alpha-D-manno-Heptose 1-phosphate; GDP-D-glycero-alpha-D-manno-heptose; dTDP-3-amino-3,6-dideoxy-alpha-D-galactopyranose; dTDP-3-dehydro-6-deoxy-alpha-D-galactopyranose; UDP-4-amino-4,6-dideoxy-N-acetyl-beta-L-altrosamine; UDP-2,4-bis(acetamido)-2,4,6-trideoxy-beta-L-altropyranose; 2,4-Bis(acetamido)-2,4,6-trideoxy-beta-L-altropyranose; Pseudaminic acid; CMP-pseudaminic acid; dTDP-3-acetamido-3,6-dideoxy-alpha-D-galactopyranose; UDP-N,N'-diacetylbacillosamine; UDP-2-acetamido-3-amino-2,3-dideoxy-alpha-D-glucuronate; UDP-2-acetamido-2-deoxy-alpha-D-ribo-hex-3-uluronate; dTDP-4-acetamido-4,6-dideoxy-alpha-D-galactose; N,N'-Diacetyllegionaminate; CMP-N,N'-diacetyllegionaminate; 2,4-Diacetamido-2,4,6-trideoxy-D-mannopyranose; GDP-4-dehydro-3,6-dideoxy-alpha-D-mannose; GDP-beta-L-colitose; GDP-4-amino-4,6-dideoxy-alpha-D-mannose; GDP-4-acetamido-4,6-dideoxy-alpha-D-mannose; dTDP-alpha-D-fucofuranose; UDP-2-acetamido-2,6-dideoxy-beta-L-talose; UDP-2-acetamido-2,6-dideoxy-beta-L-lyxo-4-hexulose; UDP-N-acetyl-beta-L-fucosamine; 3-Deoxy-D-glycero-D-galacto-non-2-ulopyranosonate; 3-Deoxy-D-glycero-D-galacto-non-2-ulopyranosonate 9-phosphate; CMP-3-deoxy-D-glycero-D-galacto-non-2-ulopyranosonate; UDP-2-acetamido-2-deoxy-alpha-D-galacturonamide; UDP-2,3-dideoxy-2-acetamido-3-acetamidino-alpha-D-mannuronic acid; UDP-2-acetamido-4-(D-alanylamino)-2,4,6-trideoxy-alpha-D-glucopyranose; UDP-2-acetamido-4-(D-alanylamino)-2,4,6-trideoxy-alpha-D-mannopyranose; 2-Acetamido-4-(D-alanylamino)-2,4,6-trideoxy-D-mannopyranose; 5-N-Acetyl-7-N-(D-alanyl)-legionaminic acid; CMP-5-N-acetyl-7-N-(D-alanyl)-legionaminic acid; UDP-2,4-diacetamido-2,4,6-trideoxy-beta-L-idose; UDP-2,4-diacetamido-2,4,6-trideoxy-beta-L-gulose; 2,4-Diacetamido-2,4,6-trideoxy-beta-L-gulose; 5,7-Diacetamido-3,5,7,9-tetradeoxy-L-glycero-D-galacto-non-2-ulosonic acid; CMP-5,7-diacetamido-3,5,7,9-tetradeoxy-L-glycero-D-galacto-non-2-ulosonic acid; dTDP-3-acetamido-3,6-dideoxy-alpha-D-glucose; UDP-2-acetamido-2,6-dideoxy-alpha-D-galactose; UDP-2-acetamido-2,6-dideoxy-alpha-D-glucose; UDP-2,6-dideoxy-2-acetamidino-beta-L-galactose; UDP-4-amino-4,6-dideoxy-N-acetyl-beta-L-idosamine; GDP-N-formyl-alpha-D-perosamine; UDP-2-acetamido-4-amino-2,4,6-trideoxy-D-galactose; UDP-2-acetamido-2-deoxy-L-altruronic acid; UDP-N-acetyl-alpha-D-xylosamine; UDP-yelosamine

This pathway is O-Antigen nucleotide sugar biosynthesis - Massilia antarctica.
KEGG pathway manc00541
Class: Metabolism > Glycan biosynthesis and metabolism

Modules complete in this genome
CMP-KDO biosynthesis, ribulose-5P => CMP-KDO (M00063)
dTDP-L-Rha biosynthesis, Glc-1P => dTDP-L-Rha (M00793)
UDP-GalNAcA biosynthesis, UDP-GlcNAc => UDP-GalNAcA (M01036)
GDP-6-deoxy-Tal biosynthesis, GDP-Man => GDP-6-deoxy-Tal (M01019)

Related pathways
Pentose phosphate pathway; Fructose and mannose metabolism; Amino sugar and nucleotide sugar metabolism; Lipopolysaccharide biosynthesis
